protein N-glycosylation initial phase (eukaryotic) in Chrysoparadoxa australica
Subsystem of phaeogem Chrysoparadoxa australica, a genome-scale metabolic model of Chrysoparadoxa australica. It holds 16 reactions and 39 genes.

- UDP-α-D-glucose + a dolichyl phosphate => a dolichyl β-D-glucosyl phosphate + UDP in the cytosol. UDP-glucose dolichyl-phosphate glucosyltransferase, encoded by (C_australica_Contig_1465_1_2) or (C_australica_Contig_1274_1_1) or (C_australica_Contig_1274_1_1 and C_australica_Contig_404_10_2).
- a dolichyl β-D-glucosyl phosphate + α-D-Man-(1→2)-α-D-Man-(1→2)-α-D-Man-(1→3)-[α-D-Man-(1→2)-α-D-Man-(1→3)-[α-D-Man-(1→2)-α-D-Man-(1→6)]-α-D-Man-(1→6)]-β-D-Man-(1→4)-β-D-GlcNAc-(1→4)-α-D-GlcNAc-diphosphodolichol => α-D-Glc-(1→3)-α-D-Man-(1→2)-α-D-Man-(1→2)-α-D-Man-(1→3)-[α-D-Man-(1→2)-α-D-Man-(1→3)-[α-D-Man-(1→2)-α-D-Man-(1→6)]-α-D-Man-(1→6)]-β-D-Man-(1→4)-β-D-GlcNAc-(1→4)-α-D-GlcNAc-diphosphodolichol + a dolichyl phosphate + H+ in the cytosol. dolichyl pyrophosphate Man9GlcNAc2 alpha-1,3-glucosyltransferase, encoded by C_australica_Contig_38_29_2.
- a dolichyl β-D-glucosyl phosphate + α-D-Glc-(1→3)-α-D-Man-(1→2)-α-D-Man-(1→2)-α-D-Man-(1→3)-[α-D-Man-(1→2)-α-D-Man-(1→3)-[α-D-Man-(1→2)-α-D-Man-(1→6)]-α-D-Man-(1→6)]-β-D-Man-(1→4)-β-D-GlcNAc-(1→4)-α-D-GlcNAc-diphosphodolichol => α-D-Glc-(1→3)-α-D-Glc-(1→3)-α-D-Man-(1→2)-α-D-Man-(1→2)-α-D-Man-(1→3)-[α-D-Man-(1→2)-α-D-Man-(1→3)-[α-D-Man-(1→2)-α-D-Man-(1→6)]-α-D-Man-(1→6)]-β-D-Man-(1→4)-β-D-GlcNAc-(1→4)-α-D-GlcNAc-diphosphodolichol + a dolichyl phosphate + H+ in the cytosol. dolichyl-P-Glc:Glc1Man2GlcNAc2-PPdolichol α-1,3-glucosyltransferase, encoded by C_australica_Contig_38_29_2.
- a dolichyl β-D-glucosyl phosphate + α-D-Glc-(1→3)-α-D-Glc-(1→3)-α-D-Man-(1→2)-α-D-Man-(1→2)-α-D-Man-(1→3)-[α-D-Man-(1→2)-α-D-Man-(1→3)-[α-D-Man-(1→2)-α-D-Man-(1→6)]-α-D-Man-(1→6)]-β-D-Man-(1→4)-β-D-GlcNAc-(1→4)-α-D-GlcNAc-diphosphodolichol => α-D-Glc-(1→2)-α-D-Glc-(1→3)-α-D-Glc-(1→3)-α-D-Man-(1→2)-α-D-Man-(1→2)-α-D-Man-(1→3)-[α-D-Man-(1→2)-α-D-Man-(1→3)-[α-D-Man-(1→2)-α-D-Man-(1→6)]-α-D-Man-(1→6)]-β-D-Man-(1→4)-β-D-GlcNAc-(1→4)-α-D-GlcNAc-diphosphodolichol + a dolichyl phosphate + H+ in the cytosol. ALG10, encoded by (C_australica_Contig_1809_1_1) or (C_australica_Contig_38_29_2).
- α-D-Glc-(1→2)-α-D-Glc-(1→3)-α-D-Glc-(1→3)-α-D-Man-(1→2)-α-D-Man-(1→2)-α-D-Man-(1→3)-[α-D-Man-(1→2)-α-D-Man-(1→3)-[α-D-Man-(1→2)-α-D-Man-(1→6)]-α-D-Man-(1→6)]-β-D-Man-(1→4)-β-D-GlcNAc-(1→4)-α-D-GlcNAc-diphosphodolichol + a [protein]-L-asparagine => a dolichyl diphosphate + Glc3Man9(GlcNAc)2-[protein] + H+ in the cytosol. dolichyl-diphosphooligosaccharide-protein glycotransferase, encoded by (C_australica_Contig_65_18_1) or (C_australica_Contig_132_1_1) or (C_australica_Contig_744_2_1) or (C_australica_Contig_57_11_1) or (C_australica_Contig_396_9_1) or (C_australica_Contig_334_16_1) or (C_australica_Contig_85_19_1) or (C_australica_Contig_1406_1_1) or (C_australica_Contig_212_5_2) or (C_australica_Contig_139_13_3) or (C_australica_Contig_334_17_1) or (C_australica_Contig_29_14_1) or (C_australica_Contig_334_18_1) or (C_australica_Contig_355_14_1).
- GDP-α-D-mannose + a dolichyl phosphate => a dolichyl β-D-mannosyl phosphate + GDP in the cytosol. GDP-Man:DolP mannosyltransferase, encoded by (C_australica_Contig_15273_1_1 and C_australica_Contig_896_7_1) or (C_australica_Contig_15273_1_1) or (C_australica_Contig_1274_1_1 and C_australica_Contig_404_10_2) or (C_australica_Contig_1785_1_1 and C_australica_Contig_1852_5_1) or (C_australica_Contig_336_1_1).
- a dolichyl β-D-mannosyl phosphate + α-D-Man-(1→2)-α-D-Man-(1→2)-α-D-Man-(1→3)-[α-D-Man-(1→6)]-β-D-Man-(1→4)-β-D-GlcNAc-(1→4)-α-D-GlcNAc-diphosphodolichol => α-D-Man-(1→2)-α-D-Man-(1→2)-α-D-Man-(1→3)-[α-D-Man-(1→3)-α-D-Man-(1→6)]-β-D-Man-(1→4)-β-D-GlcNAc-(1→4)-α-D-GlcNAc-diphosphodolichol + a dolichyl phosphate + H+ in the cytosol. ALG3, encoded by (C_australica_Contig_26_21_1) or (C_australica_Contig_497_6_3).
- a dolichyl β-D-mannosyl phosphate + α-D-Man-(1→2)-α-D-Man-(1→2)-α-D-Man-(1→3)-[α-D-Man-(1→3)-α-D-Man-(1→6)]-β-D-Man-(1→4)-β-D-GlcNAc-(1→4)-α-D-GlcNAc-diphosphodolichol => α-D-Man-(1→2)-α-D-Man-(1→2)-α-D-Man-(1→3)-[α-D-Man-(1→2)-α-D-Man-(1→3)-α-D-Man-(1→6)]-β-D-Man-(1→4)-β-D-GlcNAc-(1→4)-α-D-GlcNAc-diphosphodolichol + a dolichyl phosphate + H+ in the cytosol. ALG9, encoded by C_australica_Contig_352_6_1.
- a dolichyl β-D-mannosyl phosphate + α-D-Man-(1→2)-α-D-Man-(1→2)-α-D-Man-(1→3)-[α-D-Man-(1→2)-α-D-Man-(1→3)-α-D-Man-(1→6)]-β-D-Man-(1→4)-β-D-GlcNAc-(1→4)-α-D-GlcNAc-diphosphodolichol => α-D-Man-a-(1→2)-α-D-Man-(1→2)-α-D-Man-(1→3)-[α-D-Man-(1→2)-α-D-Man-(1→3)-[α-D-Man-(1→6)]-α-D-Man-(1→6)]-β-D-Man-(1→4)-β-D-GlcNAc-(1→4)-α-D-GlcNAc-diphosphodolichol + a dolichyl phosphate + H+ in the cytosol. ALG12, encoded by (C_australica_Contig_132_2_4) or (C_australica_Contig_35_22_3).
- a dolichyl β-D-mannosyl phosphate + α-D-Man-a-(1→2)-α-D-Man-(1→2)-α-D-Man-(1→3)-[α-D-Man-(1→2)-α-D-Man-(1→3)-[α-D-Man-(1→6)]-α-D-Man-(1→6)]-β-D-Man-(1→4)-β-D-GlcNAc-(1→4)-α-D-GlcNAc-diphosphodolichol => α-D-Man-(1→2)-α-D-Man-(1→2)-α-D-Man-(1→3)-[α-D-Man-(1→2)-α-D-Man-(1→3)-[α-D-Man-(1→2)-α-D-Man-(1→6)]-α-D-Man-(1→6)]-β-D-Man-(1→4)-β-D-GlcNAc-(1→4)-α-D-GlcNAc-diphosphodolichol + a dolichyl phosphate + H+ in the cytosol. ALG9, encoded by C_australica_Contig_352_6_1.
- UDP-N-acetyl-α-D-glucosamine + a dolichyl phosphate => UMP + N-acetyl-α-D-glucosaminyl-diphosphodolichol in the cytosol. 2.7.8.15-RXN, encoded by (C_australica_Contig_184_3_2) or (C_australica_Contig_591_4_1) or (C_australica_Contig_15_7_1).
- N-acetyl-α-D-glucosaminyl-diphosphodolichol + UDP-N-acetyl-α-D-glucosamine => N-acetyl-β-D-glucosaminyl-(1→4)-N-acetyl-α-D-glucosaminyl-diphosphodolichol + H+ + UDP in the cytosol. N,N'-diacetylchitobiosylpyrophosphoryldolichol synthase, encoded by (C_australica_Contig_958_6_1) or (C_australica_Contig_287_14_1) or (C_australica_Contig_357_10_1).
- GDP-α-D-mannose + N-acetyl-β-D-glucosaminyl-(1→4)-N-acetyl-α-D-glucosaminyl-diphosphodolichol => β-D-Man-(1→4)-β-D-GlcNAc-(1→4)-α-D-GlcNAc-diphosphodolichol + GDP + H+ in the cytosol. GDP-mannose-dolichol diphosphochitobiose mannosyltransferase, encoded by C_australica_Contig_41_3_1.
- GDP-α-D-mannose + β-D-Man-(1→4)-β-D-GlcNAc-(1→4)-α-D-GlcNAc-diphosphodolichol => GDP + α-D-Man-(1→3)-β-D-Man-(1→4)-β-D-GlcNAc-(1→4)-α-D-GlcNAc-diphosphodolichol + H+ in the cytosol. ALG2 (gene name, ambiguous), encoded by (C_australica_Contig_1059_1_19) or (C_australica_Contig_930_4_1).
- α-D-Man-(1→3)-β-D-Man-(1→4)-β-D-GlcNAc-(1→4)-α-D-GlcNAc-diphosphodolichol + GDP-α-D-mannose => α-D-Man-(1→3)-[α-D-Man-(1→6)]-α-D-Man-(1→4)-β-D-GlcNAc-(1→4)-α-D-GlcNAc-diphosphodolichol + H+ + GDP in the cytosol. ALG2 (gene name, ambiguous), encoded by (C_australica_Contig_1059_1_19) or (C_australica_Contig_930_4_1).
- 2 GDP-α-D-mannose + α-D-Man-(1→3)-[α-D-Man-(1→6)]-α-D-Man-(1→4)-β-D-GlcNAc-(1→4)-α-D-GlcNAc-diphosphodolichol => α-D-Man-(1→2)-α-D-Man-(1→2)-α-D-Man-(1→3)-[α-D-Man-(1→6)]-β-D-Man-(1→4)-β-D-GlcNAc-(1→4)-α-D-GlcNAc-diphosphodolichol + 2 GDP + 2 H+ in the cytosol. GDP-Man:Man3GlcNAc2-PP-Dol alpha-1,2-mannosyltransferase, encoded by (C_australica_Contig_209_11_1) or (C_australica_Contig_352_6_1).

Genes: C_australica_Contig_1465_1_2, C_australica_Contig_1274_1_1, C_australica_Contig_404_10_2, C_australica_Contig_65_18_1, C_australica_Contig_132_1_1, C_australica_Contig_744_2_1, C_australica_Contig_57_11_1, C_australica_Contig_396_9_1, C_australica_Contig_334_16_1, C_australica_Contig_85_19_1, C_australica_Contig_1406_1_1, C_australica_Contig_212_5_2, C_australica_Contig_139_13_3, C_australica_Contig_334_17_1, C_australica_Contig_29_14_1, C_australica_Contig_334_18_1, C_australica_Contig_355_14_1, C_australica_Contig_958_6_1, C_australica_Contig_287_14_1, C_australica_Contig_357_10_1, C_australica_Contig_41_3_1, C_australica_Contig_15273_1_1, C_australica_Contig_896_7_1, C_australica_Contig_1785_1_1, C_australica_Contig_1852_5_1, C_australica_Contig_336_1_1, C_australica_Contig_184_3_2, C_australica_Contig_591_4_1, C_australica_Contig_15_7_1, C_australica_Contig_1059_1_19, C_australica_Contig_930_4_1, C_australica_Contig_209_11_1, C_australica_Contig_352_6_1, C_australica_Contig_26_21_1, C_australica_Contig_497_6_3, C_australica_Contig_132_2_4, C_australica_Contig_35_22_3, C_australica_Contig_38_29_2, C_australica_Contig_1809_1_1